Iron-sulfur cluster biosynthesis in Kineothrix alysoides

Class: Cofactor biosynthesis. Proteins placed by automatic annotation (unreviewed entries).

Member: cysteine desulfurase (EC 2.8.1.7). Genes: iscS (EDD76_10664, A0A4R1QZJ2)
  (sulfur carrier)-H + L-cysteine = (sulfur carrier)-SH + L-alanine [RHEA:43892]
